# ABC transporters - Labeo rohita (rohu)
KEGG pathway lroh02010
Organism: Labeo rohita (rohu) (Eukaryotes > Animals > Fishes > Cypriniformes)
Derived from the reference map by orthology, which does not show that the pathway is active here.
Class: Environmental Information Processing > Membrane transport

Genes:
  cftr (127180588): cystic fibrosis transmembrane conductance regulator [K05031; EC 5.6.1.6]
  abcc8 (127156710): ATP-binding cassette sub-family C member 8 isoform X1 [K05032]
  abcc8b (127180699): ATP-binding cassette sub-family C member 8 isoform X1 [K05032]
  abcc9 (127164427): ATP-binding cassette sub-family C member 9 isoform X1 [K05033]
  127173411: phospholipid-transporting ATPase ABCA1-like isoform X1 [K05641]
  abca1b (127175873): phospholipid-transporting ATPase ABCA1b [K05641]
  abca1a (127178156): phospholipid-transporting ATPase ABCA1a isoform X1 [K05641]
  abca2 (127165943): ATP-binding cassette sub-family A member 2 isoform X1 [K05642]
  abca3b (127162823): phospholipid-transporting ATPase ABCA3 [K05643]
  abca4a (127155581): retinal-specific phospholipid-transporting ATPase ABCA4a isoform X1 [K05644]
  abca4b (127181142): retinal-specific phospholipid-transporting ATPase ABCA4 [K05644]
  abca12 (127170908): uncharacterized protein abca12 isoform X1 [K05646]
  abca5 (127173931): ATP-binding cassette sub-family A member 5 [K05648]
  tap1 (127178906): antigen peptide transporter 1 [K05653; EC 7.4.2.14]
  127160984: antigen peptide transporter 2 [K05654; EC 7.4.2.14]
  127160985: LOW QUALITY PROTEIN: antigen peptide transporter 2-like [K05654; EC 7.4.2.14]
  tap2a (127162476): antigen peptide transporter 2a [K05654; EC 7.4.2.14]
  tap2t (127174045): antigen peptide transporter 2 [K05654; EC 7.4.2.14]
  abcb8 (127155396): mitochondrial potassium channel ATP-binding subunit [K05655]
  abcb9 (127166063): ATP-binding cassette sub-family B member 9 [K05656]
  abcb10 (127175630): LOW QUALITY PROTEIN: ATP-binding cassette sub-family B member 10, mitochondrial [K05657]
  abcb4 (127178216): ATP-binding cassette, sub-family B (MDR/TAP), member 4 isoform X1 [K05658; EC 7.6.2.2]
  abcb5 (127178745): ATP-dependent translocase ABCB1 [K05660]
  abcb6a (127170602): ATP-binding cassette sub-family B member 6 [K05661]
  abcb6b (127171136): ATP-binding cassette sub-family B member 6 isoform X1 [K05661]
  abcb7 (127176467): LOW QUALITY PROTEIN: iron-sulfur clusters transporter ABCB7, mitochondrial [K05662]
  abcb11a (127170618): bile salt export pump [K05664]
  abcb11b (127172845): bile salt export pump [K05664]
  abcc1 (127158948): multidrug resistance-associated protein 1 isoform X1 [K05665; EC 7.6.2.3]
  abcc6b.2 (127158963): multidrug resistance-associated protein 1 [K05665; EC 7.6.2.3]
  abcc6a (127166949): multidrug resistance-associated protein 1 [K05665; EC 7.6.2.3]
  abcc2 (127175229): LOW QUALITY PROTEIN: canalicular multispecific organic anion transporter 1 [K05666]
  abcc3 (127173809): ATP-binding cassette sub-family C member 3 isoform X1 [K05667]
  abcc5 (127180863): multidrug resistance-associated protein 5 [K05668]
  abcc13 (127156141): multidrug resistance-associated protein 1 [K05670]
  abcc12 (127167915): ATP-binding cassette sub-family C member 12 [K05672]
  abcc4 (127166809): multidrug resistance-associated protein 4 [K05673]
  abcc10 (127172644): ATP-binding cassette sub-family C member 10 [K05674]
  abcd1 (127169650): ATP-binding cassette sub-family D member 1 [K05675; EC 7.6.2.4]
  abcd2 (127164418): ATP-binding cassette sub-family D member 2 [K05676; EC 7.6.2.4]
  abcd3a (127155972): ATP-binding cassette sub-family D member 3a isoform X1 [K05677; EC 7.6.2.4]
  abcd3b (127182197): ATP-binding cassette sub-family D member 3b isoform X1 [K05677; EC 7.6.2.4]
  abcd4 (127155717): ATP-binding cassette sub-family D member 4 isoform X1 [K05678; EC 7.6.2.8]
  abcg1 (127177126): ATP-binding cassette sub-family G member 1 [K05679]
  abcg4a (127166026): ATP-binding cassette sub-family G member 4 [K05680]
  abcg4b (127176794): ATP-binding cassette sub-family G member 4b isoform X1 [K05680]
  127154615: broad substrate specificity ATP-binding cassette transporter ABCG2 [K05681]
  127154616: broad substrate specificity ATP-binding cassette transporter ABCG2-like [K05681]
  127155072: broad substrate specificity ATP-binding cassette transporter ABCG2 [K05681]
  127158075: LOW QUALITY PROTEIN: broad substrate specificity ATP-binding cassette transporter ABCG2-like [K05681]
  abcg2d (127167865): broad substrate specificity ATP-binding cassette transporter ABCG2d [K05681]
  abcg2b (127170536): LOW QUALITY PROTEIN: broad substrate specificity ATP-binding cassette transporter ABCG2b [K05681]
  abcg2c (127174959): broad substrate specificity ATP-binding cassette transporter ABCG2c isoform X1 [K05681]
  abcg5 (127175716): ATP-binding cassette sub-family G member 5 [K05683]
  abcg8 (127175715): ATP-binding cassette sub-family G member 8 [K05684]
